MapMan bin: Chromatin organisation > post-translational histone modification > histone phosphorylation > protein kinase (AURORA)
Species: Durio zibethinus
Database: MapMan bin assignment (PLAZA 5.0)
Identifier: 12.3.5.1
Parent bin: Chromatin organisation > post-translational histone modification > histone phosphorylation

Genes assigned to this bin (3):
- Duzib138G0410
- Duzib168G2145
- Duzib150G0118
